Phytoene biosynthesis in Cladophialophora yegresii CBS 114405

Class: Carotenoid biosynthesis. Proteins placed by automatic annotation (unreviewed entries).

Sub-pathway: all-trans-phytoene from geranylgeranyl diphosphate
Step 1 of 1: 15-cis-phytoene synthase (EC 2.5.1.32); lycopene beta-cyclase (EC 5.5.1.19). Genes: A1O7_00748 (W9W8J1)
  2 (2E,6E,10E)-geranylgeranyl diphosphate = 15-cis-phytoene + 2 diphosphate [RHEA:34475]
  all-trans-lycopene = gamma-carotene [RHEA:32219]
  gamma-carotene = all-trans-beta-carotene [RHEA:32239]
